Organism: Chenopodium quinoa
Source: MapMan bin assignment (MapMan store resource 546)

Genes assigned to this bin (4):
aur62035789-ra, aur62027083-ra, aur62027570-ra, aur62030922-ra

MapMan bin: Solute transport > channels > CorA family > metal cation transporter (CorA)
Identifier: 24.3.3.2
Parent bin: Solute transport > channels > CorA family
